Organism: Loxia leucoptera. Proteins placed by automatic annotation (unreviewed entries).

Member: phosphoenolpyruvate carboxykinase (GTP) (EC 4.1.1.32). Genes: Pck1 (LOXLEU_R04707, A0A7K9GT31)
  oxaloacetate + GTP = phosphoenolpyruvate + GDP + CO2 [RHEA:10388]
  L-seryl-[protein] + GTP = O-phospho-L-seryl-[protein] + GDP + H(+) [RHEA:64020]
Member: fructose-bisphosphatase (EC 3.1.3.11). Genes: Fbp1 (LOXLEU_R10196, A0A7K9H0X0), Fbp2 (LOXLEU_R10197, A0A7K9H373)
  beta-D-fructose 1,6-bisphosphate + H2O = beta-D-fructose 6-phosphate + phosphate [RHEA:11064]
Member: glucose-6-phosphatase (EC 3.1.3.9). Genes: G6pc (LOXLEU_R07902, A0A7K9G3L2), G6pc2 (LOXLEU_R07703, A0A7K9GLM8)
  D-glucose 6-phosphate + H2O = D-glucose + phosphate [RHEA:16689]
Member: triose-phosphate isomerase (EC 5.3.1.1); methylglyoxal synthase (EC 4.2.3.3). Genes: Tpi1 (LOXLEU_R13532, A0A7K9G6G4)
  D-glyceraldehyde 3-phosphate = dihydroxyacetone phosphate [RHEA:18585]
  dihydroxyacetone phosphate = methylglyoxal + phosphate [RHEA:17937]

Pathway: gluconeogenesis (carbohydrate biosynthesis) in Loxia leucoptera.
